Starch and sucrose metabolism - Actinomyces gaoshouyii
KEGG pathway actp00500
Organism: Actinomyces gaoshouyii (Prokaryotes > Bacteria > Actinomycetota > Actinomyces)
The steps and any description are KEGG's general ones. This genome's genes are matched to them by orthology.
Class: Metabolism > Carbohydrate metabolism

Trehalose biosynthesis, D-glucose-1P => trehalose (module M00565, partly present):
1. D-Glucose 1-phosphate => ADP-glucose. ATP + D-Glucose 1-phosphate <=> Diphosphate + ADP-glucose (R00948, EC 2.7.7.27). Catalysed by glucose-1-phosphate adenylyltransferase: B6G06_05255.
2. ADP-glucose => Amylose. Reaction R02421. No gene is listed for this step.
3. Amylose <=> Starch (R02110, EC 2.4.1.18). Catalysed by 1,4-alpha-glucan branching enzyme: B6G06_06285.
4. Starch => Maltodextrin. Starch + n H2O <=> (n+1) Maltodextrin (R11261, EC 3.2.1.68). Catalysed by isoamylase: B6G06_04045, B6G06_06260.
5. Maltodextrin <=> 1-alpha-D-[(1->4)-alpha-D-Glucosyl](n-1)-alpha-D-glucopyranoside (R01824, EC 5.4.99.15). Catalysed by (1->4)-alpha-D-glucan 1-alpha-D-glucosylmutase: B6G06_04040.
6. 1-alpha-D-[(1->4)-alpha-D-Glucosyl](n-1)-alpha-D-glucopyranoside => alpha,alpha-Trehalose. 1-alpha-D-[(1->4)-alpha-D-Glucosyl](n-1)-alpha-D-glucopyranoside + H2O <=> alpha,alpha-Trehalose + Maltodextrin (R11256, EC 3.2.1.141). Catalysed by maltooligosyltrehalose trehalohydrolase: B6G06_04035.

Glycogen degradation, glycogen => glucose-6P (module M00855, partly present):
1. Starch => D-Glucose 1-phosphate. Starch + Orthophosphate <=> Amylose + D-Glucose 1-phosphate (R02111, EC 2.4.1.1). Catalysed by glycogen phosphorylase: B6G06_06290; 4-alpha-glucanotransferase: B6G06_02200.
2. D-Glucose 1-phosphate <=> D-Glucose 6-phosphate (R08639, EC 5.4.2.2). Catalysed by phosphoglucomutase: B6G06_00175.

Further reactions:
* D-Glucose 1-phosphate => UDP-glucose. UTP + D-Glucose 1-phosphate <=> Diphosphate + UDP-glucose (R00289, EC 2.7.7.9). Catalysed by UTP--glucose-1-phosphate uridylyltransferase: B6G06_04780.
* D-Glucose => D-Glucose 6-phosphate. ATP + D-Glucose <=> ADP + D-Glucose 6-phosphate (R00299, EC 2.7.1.2). Catalysed by glucokinase: B6G06_02810, B6G06_09815.
* D-Glucose + ADP-glucose => alpha,alpha-Trehalose. ADP-glucose + D-Glucose <=> alpha,alpha-Trehalose + ADP (R08946, EC 2.4.1.245). Catalysed by trehalose synthase: B6G06_08385.
* D-Glucose + UDP-glucose => alpha,alpha-Trehalose. UDP-glucose + D-Glucose <=> alpha,alpha-Trehalose + UDP (R11306, EC 2.4.1.245). Catalysed by trehalose synthase: B6G06_08385.
* D-Glucose 6-phosphate <=> D-Fructose 6-phosphate (R00771, EC 5.3.1.9). Catalysed by glucose-6-phosphate isomerase: B6G06_04655.
* alpha,alpha-Trehalose => alpha,alpha'-Trehalose 6-phosphate. alpha,alpha-Trehalose + Protein N(pi)-phospho-L-histidine <=> alpha,alpha'-Trehalose 6-phosphate + Protein histidine (R02780, EC 2.7.1.201). Catalysed by sugar PTS system EIIA component: B6G06_02205.
* D-Glucose 1-phosphate + ADP-glucose => alpha-Maltose 1-phosphate. ADP-glucose + D-Glucose 1-phosphate <=> ADP + alpha-Maltose 1-phosphate (R11530, EC 2.4.1.342). Catalysed by alpha-maltose-1-phosphate synthase: B6G06_05250.
* alpha-Maltose 1-phosphate => Amylose. alpha-Maltose 1-phosphate + Amylose(n) <=> Orthophosphate + Amylose(n+2) (R09994, EC 2.4.99.16). Catalysed by starch synthase (maltosyl-transferring): B6G06_06270.
* Cellobiose => D-Glucose. Cellobiose + H2O <=> 2 D-Glucose (R00306, EC 3.2.1.21). Catalysed by beta-glucosidase: B6G06_05780.
* 6-Phospho-beta-D-glucosyl-(1,4)-D-glucose => D-Glucose 6-phosphate + D-Glucose. 6-Phospho-beta-D-glucosyl-(1,4)-D-glucose + H2O <=> D-Glucose + D-Glucose 6-phosphate (R00839, EC 3.2.1.86). Catalysed by 6-phospho-beta-glucosidase: B6G06_04740.
* Cellodextrin => Cellobiose + D-Glucose. Cellodextrin + (n-2) H2O <=> (n-2) D-Glucose + Cellobiose (R02887, EC 3.2.1.21). Catalysed by beta-glucosidase: B6G06_05780.
* Starch <=> Dextrin + Maltose (R02112, EC 3.2.1.1, 3.2.1.133). Catalysed by cyclomaltodextrinase / maltogenic alpha-amylase / neopullulanase: B6G06_09430; maltose alpha-D-glucosyltransferase / alpha-amylase: B6G06_06275.
* Maltose => D-Glucose. Maltose + H2O <=> 2 D-Glucose (R00028, EC 3.2.1.20). Catalysed by alpha-glucosidase: B6G06_09690.
* Maltose <=> alpha,alpha-Trehalose (R01557, EC 5.4.99.16). Catalysed by maltose alpha-D-glucosyltransferase / alpha-amylase: B6G06_06275.
* Maltose => Maltose 6'-phosphate. Protein N(pi)-phospho-L-histidine + Maltose <=> Protein histidine + Maltose 6'-phosphate (R04111, EC 2.7.1.208). Catalysed by sugar PTS system EIIA component: B6G06_02205.
* Maltose => D-Glucose + Amylose. Amylose + n D-Glucose <=> n Maltose (R05196, EC 2.4.1.25). Catalysed by 4-alpha-glucanotransferase: B6G06_02200.
* Maltose => alpha-Maltose 1-phosphate. ATP + Maltose <=> ADP + alpha-Maltose 1-phosphate (R09945, EC 2.7.1.175). Catalysed by maltokinase: B6G06_06280.
* Dextrin => D-Glucose. Dextrin + H2O <=> D-Glucose + Dextrin (R01791, EC 3.2.1.10). Catalysed by oligo-1,6-glucosidase: B6G06_02155.
* Cyclomaltodextrin => Maltodextrin. Cyclomaltodextrin + H2O <=> Maltodextrin (R03122, EC 3.2.1.54). Catalysed by cyclomaltodextrinase / maltogenic alpha-amylase / neopullulanase: B6G06_09430.
* Maltodextrin => Maltose. Maltodextrin + H2O <=> Maltose (R11262, EC 3.2.1.1, 3.2.1.133). Catalysed by cyclomaltodextrinase / maltogenic alpha-amylase / neopullulanase: B6G06_09430; maltose alpha-D-glucosyltransferase / alpha-amylase: B6G06_06275.
* Sucrose => D-Glucose + D-Fructose. Sucrose + H2O <=> D-Fructose + D-Glucose (R00801, EC 3.2.1.10, 3.2.1.20, 3.2.1.26). Catalysed by oligo-1,6-glucosidase: B6G06_02155; alpha-glucosidase: B6G06_09690; beta-fructofuranosidase: B6G06_02580.
* D-Fructose => D-Fructose 6-phosphate. ATP + D-Fructose <=> ADP + D-Fructose 6-phosphate (R00760, EC 2.7.1.4). Catalysed by fructokinase: B6G06_01315.
* Sucrose => Sucrose 6-phosphate. Sucrose + Protein N(pi)-phospho-L-histidine <=> Sucrose 6-phosphate + Protein histidine (R00811, EC 2.7.1.211). Catalysed by sucrose PTS system EIIBCA or EIIBC component: B6G06_04540.
* Sucrose 6-phosphate => D-Fructose + D-Glucose 6-phosphate. Sucrose 6-phosphate + H2O <=> D-Fructose + D-Glucose 6-phosphate (R03921, EC 3.2.1.26). Catalysed by beta-fructofuranosidase: B6G06_02580.
* Sucrose => D-Fructose + Amylose. Sucrose + Amylose <=> D-Fructose + Amylose (R01823, EC 2.4.1.4). Catalysed by amylosucrase: B6G06_09710.
* Isomaltose => D-Glucose. Isomaltose + H2O <=> alpha-D-Glucose + D-Glucose (R01718, EC 3.2.1.10). Catalysed by oligo-1,6-glucosidase: B6G06_02155.
* beta-D-Glucoside => D-Glucose. beta-D-Glucoside + H2O <=> D-Glucose + ROH (R03527, EC 3.2.1.21). Catalysed by beta-glucosidase: B6G06_05780.
